MapMan bin: Photosynthesis > CAM/C4 photosynthesis
Species: Aegilops tauschii
Database: MapMan bin assignment (PLAZA 5.0)
Identifier: 1.4
Parent bin: Photosynthesis
Child terms with annotated genes: Photosynthesis > CAM/C4 photosynthesis > phosphoenolpyruvate (PEP) carboxylase activity (10); Photosynthesis > CAM/C4 photosynthesis > NAD-dependent malate dehydrogenase (1)

Photosynthesis > CAM/C4 photosynthesis > phosphoenolpyruvate (PEP) carboxylase activity (10):
- AET2Gv20852100
- AET3Gv20013000
- AET3Gv20322200
- AET3Gv20697300
- AET5Gv20452400
- AET6Gv20540500
- AET6Gv20603600
- AET6Gv20925800
- AET6Gv20925900
- AET7Gv20834000

Photosynthesis > CAM/C4 photosynthesis > NAD-dependent malate dehydrogenase (1):
AET1Gv20403100
